# Multi-process regulation > phosphatidylinositol and inositol phosphate system > degradation

Organism: Aquilegia oxysepala
Source: MapMan bin assignment (PLAZA 5.0)

Multi-process regulation > phosphatidylinositol and inositol phosphate system > degradation > myo-inositol-1-phosphate phosphatase (1):
Aqoxy1G04034

Multi-process regulation > phosphatidylinositol and inositol phosphate system > degradation > inositol-phosphate monophosphatase (IMPL) (1):
Aqoxy3G04145

Multi-process regulation > phosphatidylinositol and inositol phosphate system > degradation > inositol-polyphosphate 1-phosphatase (SAL) (1):
Aqoxy1G01118

Multi-process regulation > phosphatidylinositol and inositol phosphate system > degradation > 5-phosphatase activities (14):
Aqoxy3G00021, Aqoxy2G03434, Aqoxy3G03165, Aqoxy6G00997, Aqoxy6G00994, Aqoxy3G02493, Aqoxy6G00432, Aqoxy3G04286, Aqoxy5G00429, Aqoxy1G04062, Aqoxy2G02022, Aqoxy5G02019, Aqoxy3G04058, Aqoxy5G02429

Multi-process regulation > phosphatidylinositol and inositol phosphate system > degradation > phosphoinositide 3-phosphatase (PTEN) (3):
Aqoxy6G02909, Aqoxy5G01164, Aqoxy3G00463

Multi-process regulation > phosphatidylinositol and inositol phosphate system > degradation > phosphatidylinositol 3-phosphate phosphatase (MTM) (1):
Aqoxy1G00968

Multi-process regulation > phosphatidylinositol and inositol phosphate system > degradation > SAC phosphoinositide phosphatase activities (6):
Aqoxy1G02097, Aqoxy4G02522, Aqoxy5G03463, Aqoxy6G01681, Aqoxy7G00976, Aqoxy7G04159

Multi-process regulation > phosphatidylinositol and inositol phosphate system > degradation > phosphatidylinositol phospholipase C (PI-PLC) (4):
Aqoxy2G00895 Aqoxy2G00896 Aqoxy4G02554 Aqoxy4G02553

Identifier: 27.5.2
Parent bin: Multi-process regulation > phosphatidylinositol and inositol phosphate system
Child terms with annotated genes: Multi-process regulation > phosphatidylinositol and inositol phosphate system > degradation > myo-inositol-1-phosphate phosphatase (1); Multi-process regulation > phosphatidylinositol and inositol phosphate system > degradation > inositol-phosphate monophosphatase (IMPL) (1); Multi-process regulation > phosphatidylinositol and inositol phosphate system > degradation > inositol-polyphosphate 1-phosphatase (SAL) (1); Multi-process regulation > phosphatidylinositol and inositol phosphate system > degradation > 5-phosphatase activities (14); Multi-process regulation > phosphatidylinositol and inositol phosphate system > degradation > phosphoinositide 3-phosphatase (PTEN) (3); Multi-process regulation > phosphatidylinositol and inositol phosphate system > degradation > phosphatidylinositol 3-phosphate phosphatase (MTM) (1); Multi-process regulation > phosphatidylinositol and inositol phosphate system > degradation > SAC phosphoinositide phosphatase activities (6); Multi-process regulation > phosphatidylinositol and inositol phosphate system > degradation > phosphatidylinositol phospholipase C (PI-PLC) (4)
